Protein biosynthesis > organelle machinery > mitochondrial ribosome > small ribosomal subunit proteome > component mtRPS13 or psRPS13
Musa acuminata, MapMan bin assignment (PLAZA 5.0)

Identifier: 17.7.1.2.11
Parent bin: Protein biosynthesis > organelle machinery > mitochondrial ribosome > small ribosomal subunit proteome

Genes assigned to this bin (2):
- Ma02_g16430
- Ma04_g30770
